16bestgem Ectocarpus fasciculatus MALE: dipicolinate biosynthesis
Organism: Ectocarpus fasciculatus
3 reactions and 9 genes.

1. L-Aspartate-4-semialdehyde:NADP+ oxidoreductase (phosphorylating) (ASPARTATE-SEMIALDEHYDE-DEHYDROGENASE-RXN)
   L-aspartate 4-semialdehyde + phosphate + NADP+ <-> L-aspartyl-4-phosphate + NADPH + H+  (cytosol)
   Genes: E_fasciculatus_M_contig26_8634_1

2. ATP:L-aspartate 4-phosphotransferase (ASPARTATEKIN-RXN)
   L-aspartate + ATP -> L-aspartyl-4-phosphate + ADP  (cytosol)
   Genes: (E_fasciculatus_M_contig432_13076_1) or (E_fasciculatus_M_contig16_4543_1) or (E_fasciculatus_M_contig151_4060_1) or (E_fasciculatus_M_contig26_8707_1 and E_fasciculatus_M_contig113_1656_1)

3. L-Aspartate-4-semialdehyde hydro-lyase (adding pyruvate and (DIHYDRODIPICSYN-RXN)
   pyruvate + L-aspartate 4-semialdehyde -> (2S,4S)-4-hydroxy-2,3,4,5-tetrahydrodipicolinate + H2O + H+  (cytosol)
   Genes: (E_fasciculatus_M_contig252_8459_1) or (E_fasciculatus_M_contig10_608_1) or (E_fasciculatus_M_contig182_5525_1)

Genes: E_fasciculatus_M_contig26_8634_1, E_fasciculatus_M_contig432_13076_1, E_fasciculatus_M_contig16_4543_1, E_fasciculatus_M_contig151_4060_1, E_fasciculatus_M_contig26_8707_1, E_fasciculatus_M_contig113_1656_1, E_fasciculatus_M_contig252_8459_1, E_fasciculatus_M_contig10_608_1, E_fasciculatus_M_contig182_5525_1